Protoheme biosynthesis in Psychrobacter pasteurii

Class: Porphyrin-containing compound metabolism. Proteins placed by automatic annotation (unreviewed entries).

Sub-pathway: protoheme from protoporphyrin-IX
Step 1 of 1: protoporphyrin ferrochelatase (EC 4.98.1.1); coproporphyrin ferrochelatase (EC 4.99.1.9). Genes: hemH (A1019T_01178, A0A1R4EFE7)
  heme b + 2 H(+) = protoporphyrin IX + Fe(2+) [RHEA:22584]
  Fe-coproporphyrin III + 2 H(+) = coproporphyrin III + Fe(2+) [RHEA:49572]
